# Riboflavin metabolism - Arcanobacterium wilhelmae
KEGG pathway awl00740
Organism: Arcanobacterium wilhelmae (Prokaryotes > Bacteria > Actinomycetota > Arcanobacterium)
Derived from the reference map by orthology, which does not show that the pathway is active here.
Class: Metabolism > Metabolism of cofactors and vitamins

[Reactions]
* Riboflavin => FMN. ATP + Riboflavin <=> ADP + FMN (R00549, EC 2.7.1.26). Catalysed by riboflavin kinase / FMN adenylyltransferase: P8A24_05855.
* FMN => FAD. ATP + FMN <=> Diphosphate + FAD (R00161, EC 2.7.7.2). Catalysed by riboflavin kinase / FMN adenylyltransferase: P8A24_05855.
* FMN => Reduced FMN. Reduced FMN + NADP+ <=> FMN + NADPH + H+ (R05706, EC 1.5.1.38). Catalysed by FMN reductase: P8A24_06520.
